Organism: Salipaludibacillus LMS25, genome GCF_024362805.1 (Bacilli); 2 of 11 orthologous groups of one pathway present.

- EccE, Type VII secretion system protein EccE (COG6050): MM221_RS16115 (WP_255235295.1, 118 aa)
- EssA, Type VII secretion system protein EssA/YueC (COG6051): MM221_RS06480 (WP_255237393.1, 168 aa)
Not found in this genome: EccA (COG1223), EccB (COG6049), EccC (COG6062), EspE (COG6052), EspF (COG6053), EspG (COG6054), EspH (COG6055), EspJ (COG6056), EspK (COG6057)

Pathway or system: Type VII secretion system.
